D-galactose detoxification

Organism: Lactuca sativa
Source: LettuceCyc enzyme list, placed on PMN pathways by enzyme name (computationally predicted pathway/genome database)

Reaction steps:
1. α-D-galactopyranose + ATP => H+ + α-D-galactose 1-phosphate + ADP (EC 2.7.1.6; GALACTOKIN-RXN)
   enzyme: galactokinase, encoded by LSAT_1_V5_GN_2_75340, LSAT_1_V5_GN_5_163121, LSAT_1_V5_GN_6_116000, LSAT_1_V5_GN_1_7420, LSAT_1_V5_GN_8_109520
2. H+ + α-D-galactose 1-phosphate + UTP => UDP-α-D-galactose + diphosphate (EC 2.7.7.10, 2.7.7.64; UTPHEXPURIDYLYLTRANS-RXN)
   enzyme: UDP-galactose pyrophosphorylase, encoded by LSAT_1_V5_GN_2_99200, LSAT_1_V5_GN_1_59641
3. UDP-α-D-galactose <=> UDP-α-D-glucose (EC 5.1.3.2; UDPGLUCEPIM-RXN)
   enzyme: UDP-glucose 4-epimerase, encoded by LSAT_1_V5_GN_2_75340, LSAT_1_V5_GN_5_24180, LSAT_1_V5_GN_6_12580, LSAT_1_V5_GN_6_83821, LSAT_1_V5_GN_6_26901, LSAT_1_V5_GN_6_116000, LSAT_1_V5_GN_6_1260, LSAT_1_V5_GN_1_7420, LSAT_1_V5_GN_3_10960, LSAT_1_V5_GN_3_37661, LSAT_1_V5_GN_3_8340, LSAT_1_V5_GN_8_142780, LSAT_1_V5_GN_8_109520

Genes (16): LSAT_1_V5_GN_2_75340, LSAT_1_V5_GN_5_163121, LSAT_1_V5_GN_6_116000, LSAT_1_V5_GN_1_7420, LSAT_1_V5_GN_8_109520, LSAT_1_V5_GN_2_99200, LSAT_1_V5_GN_1_59641, LSAT_1_V5_GN_5_24180, LSAT_1_V5_GN_6_12580, LSAT_1_V5_GN_6_83821, LSAT_1_V5_GN_6_26901, LSAT_1_V5_GN_6_1260, LSAT_1_V5_GN_3_10960, LSAT_1_V5_GN_3_37661, LSAT_1_V5_GN_3_8340, LSAT_1_V5_GN_8_142780

Identifier: PWY-3821
Synonyms: UDP-D-galatose biosynthesis (from D-galactose)
Pathway class: Detoxification
Linked pathways: UDP-α-D-glucose -> UDP-α-D-xylose biosynthesis -> sucrose biosynthesis I (from photosynthesis)
Evidence in the reference record: computational

Summary (from the reference record of this pathway):
Even at low concentrations, free galactose and its derivatives are toxic to plants. This has been shown to be due to the inhibition of incorporation of glucose into cellulose, which in turns results in an inhibition of elongation of growth. However the molecular basis galactose toxicity is unclear. Feeding inhibitory concentrations of external galactose to intact roots is linked to an increase in galactose-1-phosphate but a decrease of UDP-galactose. It was shown that galactose-1-phosphate can act as a competitive inhibitor of UTP:glucose-1-phosphate uridyl transferase thereby inhibiting the formation of UDP-glucose, a precursor of cellulose biosynthesis (note that it was subsequently argued that the concentration of galactose-1-phosphate used in the experiment is unlikely to be physiological [PMID 9225860]. Other studies using galactose-resistant cell lines offered UDP-galactose as the main toxic metabolite (resistant lines were characterized by increased levels of UDP-galactose-4-epimerase). Irrespective of the exact mode of toxicity, plants must exercise a tight control over the levels of free galactose and its phosphorylated derivatives. Although galactose degradation is often understood to occur via the transfer of the UDP moiety of UDP-glucose to galactose-1-phosphate to form UDP-galactose (Leloir pathway, see galactose degradation I (Leloir pathway)), the degradation of galactose has also been shown in plants to occur via the conversion of galactose-1-phosphate to UDP-galactose by an uridyltransferase using UTP as uridine diphosphate source. The uridylation of galactose-1-phosphate is followed by the epimerization of UDP-galactose into UDP-glucose which is thought to play a central role as 'branch point' metabolite (formation of glucose-1-phosphate for energy needs, synthesis of transportable sucrose, or cell-wall synthesis in developing seedlings).
